Coenzyme A biosynthesis in Chryseobacterium populi

Class: Cofactor biosynthesis. Proteins placed by automatic annotation (unreviewed entries).

Sub-pathway: CoA from (R)-pantothenate
Step 1 of 5: pantothenate kinase (EC 2.7.1.33). Genes: coaX (PMI13_00405, J2KRK9)
  (R)-pantothenate + ATP = (R)-4'-phosphopantothenate + ADP + H(+) [RHEA:16373]
Step 3 of 5: phosphopantothenoylcysteine decarboxylase (EC 4.1.1.36); phosphopantothenate--cysteine ligase (CTP) (EC 6.3.2.5). Genes: coaBC (PMI13_01445, J2KKS9)
  N-[(R)-4-phosphopantothenoyl]-L-cysteine + H(+) = (R)-4'-phosphopantetheine + CO2 [RHEA:16793]
  (R)-4'-phosphopantothenate + L-cysteine + CTP = N-[(R)-4-phosphopantothenoyl]-L-cysteine + CMP + diphosphate + H(+) [RHEA:19397]
Step 4 of 5: pantetheine-phosphate adenylyltransferase (EC 2.7.7.3). Genes: coaD (PMI13_02579, J3CGQ6)
  (R)-4'-phosphopantetheine + ATP + H(+) = 3'-dephospho-CoA + diphosphate [RHEA:19801]
Step 5 of 5: dephospho-CoA kinase (EC 2.7.1.24). Genes: coaE (PMI13_03878, J2K4F1)
  3'-dephospho-CoA + ATP = ADP + CoA + H(+) [RHEA:18245]
